Organism: Peribacillus butanolivorans PHB-7a, genome GCF_003410415.1 (Bacilli); 5 of 7 orthologous groups of one pathway present.

- Dut, dUTP pyrophosphatase (dUTPase) (COG0756; EC 3.6.1.23): DTO10_RS16660 (WP_116821549.1, 179 aa)
  dUTP + H2O = dUMP + diphosphate + H(+)
- Dut2, Dimeric dUTPase (COG4508; EC 3.6.1.23): DTO10_RS04915 (WP_176527468.1, 162 aa)
  dUTP + H2O = dUMP + diphosphate + H(+)
- ThyA, Thymidylate synthase (COG0207; EC 2.1.1.45): DTO10_RS01565 (WP_056520844.1, 264 aa)
  dUMP + (6R)-5,10-methylene-5,6,7,8-tetrahydrofolate = 7,8-dihydrofolate + dTMP
- ThyX, Thymidylate synthase, FAD-dependent (COG1351; EC 2.1.1.148): DTO10_RS16665 (WP_116821550.1, 232 aa)
  dUMP + (6R)-5,10-methylene-5,6,7,8-tetrahydrofolate + NADPH + H(+) = dTMP + (6S)-5,6,7,8-tetrahydrofolate + NADP(+)
- Tmk, Thymidylate kinase (COG0125; EC 2.7.4.9): DTO10_RS11895 (WP_098177770.1, 213 aa)
  dTMP + ATP = dTDP + ADP
Not found in this genome: NrdD (COG1328), Dcd (COG0717)

Pathway or system: Thymidylate biosynthesis.
